Acylcarnitine (9Z)-12-hydroxyoctadec-9-enoylcarnitine (SMP0124328, PW125784)

Organism: Homo sapiens
Category: Metabolite Pathway / Metabolic

Summary
(9Z)-12-hydroxyoctadec-9-enoylcarnitine is an acylcarnitine. The general role of acylcarnitines is to transport acyl-groups, organic acids and fatty acids, from the cytoplasm into the mitochondria so that they can be broken down to produce energy. As part of this process, (9Z)-12-hydroxyoctadec-9-enoic acid is first transported into the cell via the long-chain fatty acid transport protein 1 (FATP1). Once inside the cell it undergoes a reaction to form an acyl-CoA derivative called (9Z)-12-hydroxyoctadec-9-enoyl-CoA. This reaction is facilitated by the long-chain fatty-acid CoA ligase 1 protein, which adds a CoA moiety to appropriate acyl groups. Many acyl-CoA groups will then further react with other zwitterionic compounds such as carnitine (to form acylcarnitines) and amino acids (to form acyl amides). The carnitine needed to form acylcarnitines inside the cell is transported into the cell by the organic cation/carnitine transporter 2. In forming an acylcarnitine derivative, (9Z)-12-hydroxyoctadec-9-enoyl-CoA reacts with L-carnitine to form (9Z)-12-hydroxyoctadec-9-enoylcarnitine. This reaction is catalyzed by carnitine O-palmitoyltransferase. This enzyme resides in the mitochondrial outer membrane. While this reaction takes place, the (9Z)-12-hydroxyoctadec-9-enoylcarnitine is moved into the mitochondrial intermembrane space. Following the reaction, the newly synthesized acylcarnitine is transported into the mitochondrial matrix by a mitochondrial carnitine/acylcarnitine carrier protein found in the mitochondrial inner membrane. Once in the matrix, (9Z)-12-hydroxyoctadec-9-enoylcarnitine can react with the carnitine O-palmitoyltransferase 2 enzyme found in the mitochondrial inner membrane to once again form (9Z)-12-hydroxyoctadec-9-enoyl-CoA and L-carnitine. (9Z)-12-hydroxyoctadec-9-enoyl-CoA then enters into the mitochondrial beta-oxidation pathway to form aceytl-CoA. Acetyl-CoA can go on to enter the TCA cycle, or it can react with L-carnitine to form L-acetylcarnitine in a reaction catalyzed by Carnitine O-acetyltransferase. This reaction can occur in both directions, and L-acetylcarnitine and CoA can react to form acetyl-CoA and L-carnitine in certain circumstances. Finally, acetyl-CoA in the cytosol can be catalyzed by acetyl-CoA carboxylase 1 to form malonyl-CoA, which inhibits the action of carnitine O-palmitoyltransferase 1, thereby preventing (9Z)-12-hydroxyoctadec-9-enoylcarnitine from forming and thereby preventing it from being transported into the mitochondria.

Proteins
Carnitine O-palmitoyltransferase 1, liver isoform (CPT1A, P50416); Long-chain fatty acid transport protein 1 (SLC27A1, Q6PCB7); Mitochondrial carnitine/acylcarnitine carrier protein (SLC25A20, O43772); Long-chain-fatty-acid--CoA ligase 1 (ACSL1, P33121); Acetyl-CoA carboxylase 1 (ACACA, Q13085); Malonyl-CoA decarboxylase, mitochondrial (MLYCD, O95822); Carnitine O-palmitoyltransferase 2, mitochondrial (CPT2, P23786); Carnitine O-acetyltransferase (CRAT, P43155); Transporter

Genes in the diagram
SLC22A5

Compounds and other labels in the diagram
Acetyl-CoA; Adenosine monophosphate; Adenosine triphosphate; Biotin; Carbon dioxide; Coenzyme A; Fatty Acids; L-Acetylcarnitine; L-Carnitine; Magnesium; Malonyl-CoA; Manganese; Pyrophosphate

Reactions among these elements
1. Malonyl-CoA => Acetyl-CoA + Carbon dioxide; catalysed by Malonyl-CoA decarboxylase, mitochondrial (MLYCD)
2. Acetyl-CoA + L-Carnitine <=> L-Acetylcarnitine + Coenzyme A; catalysed by Carnitine O-acetyltransferase (CRAT)
3. L-Acetylcarnitine + L-Carnitine => Acetyl-CoA + Coenzyme A; catalysed by Carnitine O-acetyltransferase (CRAT)
4. Acetyl-CoA => Malonyl-CoA; catalysed by Acetyl-CoA carboxylase 1 (ACACA)

References
PMID 1607358, PMID 8584017, PMID 14702039, PMID 12189492, PMID 7892212